Pathway: Glycolysis / Gluconeogenesis - Citrobacter enshiensis
KEGG pathway cens00010
Organism: Citrobacter enshiensis (Prokaryotes > Bacteria > Enterobacteria > Citrobacter)
Derived from the reference map by orthology, which does not show that the pathway is active here.
Class: Metabolism > Carbohydrate metabolism

Glycolysis is the process of converting glucose into pyruvate and generating small amounts of ATP (energy) and NADH (reducing power). It is a central pathway that produces important precursor metabolites: six-carbon compounds of glucose-6P and fructose-6P and three-carbon compounds of glycerone-P, glyceraldehyde-3P, glycerate-3P, phosphoenolpyruvate, and pyruvate. Acetyl-CoA, another important precursor metabolite, is produced by oxidative decarboxylation of pyruvate. When the enzyme genes of this pathway are examined in completely sequenced genomes, the reaction steps of three-carbon compounds from glycerone-P to pyruvate form a conserved core module, which is found in almost all organisms and which sometimes contains operon structures in bacterial genomes. Gluconeogenesis is a synthesis pathway of glucose from noncarbohydrate precursors. It is essentially a reversal of glycolysis with minor variations of alternative paths.

## Glycolysis (Embden-Meyerhof pathway), glucose => pyruvate (module M00001, complete in this genome)
(1) alpha-D-Glucose => alpha-D-Glucose 6-phosphate. ATP + alpha-D-Glucose <=> ADP + alpha-D-Glucose 6-phosphate (R01786, EC 2.7.1.2). Catalysed by glucokinase: glk (P2W74_06995); glucokinase: P2W74_08215.
(2) alpha-D-Glucose 6-phosphate <=> D-Fructose 6-phosphate (R13199, EC 5.3.1.9). Catalysed by glucose-6-phosphate isomerase: pgi (P2W74_21620).
(3) D-Fructose 6-phosphate => D-Fructose 1,6-bisphosphate. ATP + D-Fructose 6-phosphate <=> ADP + D-Fructose 1,6-bisphosphate (R00756, EC 2.7.1.11). Catalysed by 6-phosphofructokinase 1: pfkA (P2W74_22200), P2W74_22515; 6-phosphofructokinase 2: pfkB (P2W74_13195).
(4) D-Fructose 1,6-bisphosphate <=> Glycerone phosphate + D-Glyceraldehyde 3-phosphate (R01068, EC 4.1.2.13). Catalysed by fructose-bisphosphate aldolase, class II: fbaA (P2W74_03820), P2W74_21270, P2W74_22500; fructose-bisphosphate aldolase, class I: fbaB (P2W74_08185).
(5) Glycerone phosphate <=> D-Glyceraldehyde 3-phosphate. D-Glyceraldehyde 3-phosphate <=> Glycerone phosphate (R01015, EC 5.3.1.1). Catalysed by triosephosphate isomerase (TIM): tpiA (P2W74_22175).
(6) D-Glyceraldehyde 3-phosphate <=> 3-Phospho-D-glyceroyl phosphate. D-Glyceraldehyde 3-phosphate + Orthophosphate + NAD+ <=> 3-Phospho-D-glyceroyl phosphate + NADH + H+ (R01061, EC 1.2.1.12). Catalysed by glyceraldehyde 3-phosphate dehydrogenase (phosphorylating): gap (P2W74_11725), gapA (P2W74_13445).
(7) 3-Phospho-D-glyceroyl phosphate <=> 3-Phospho-D-glycerate. ATP + 3-Phospho-D-glycerate <=> ADP + 3-Phospho-D-glyceroyl phosphate (R01512, EC 2.7.2.3). Catalysed by phosphoglycerate kinase: pgk (P2W74_03815).
(8) 3-Phospho-D-glycerate <=> 2-Phospho-D-glycerate. 2-Phospho-D-glycerate <=> 3-Phospho-D-glycerate (R01518, EC 5.4.2.11, 5.4.2.12). Catalysed by 2,3-bisphosphoglycerate-dependent phosphoglycerate mutase: gpmA (P2W74_15790); 2,3-bisphosphoglycerate-independent phosphoglycerate mutase: gpmM (P2W74_00500).
(9) 2-Phospho-D-glycerate <=> Phosphoenolpyruvate. 2-Phospho-D-glycerate <=> Phosphoenolpyruvate + H2O (R00658, EC 4.2.1.11). Catalysed by enolase 1/2/3: eno (P2W74_04635).
(10) Phosphoenolpyruvate => Pyruvate. ATP + Pyruvate <=> ADP + Phosphoenolpyruvate (R00200, EC 2.7.1.40). Catalysed by pyruvate kinase: pykF (P2W74_13010), pyk (P2W74_14055).

## Gluconeogenesis, oxaloacetate => fructose-6P (module M00003, complete in this genome)
(1) Oxaloacetate => Phosphoenolpyruvate. ATP + Oxaloacetate <=> ADP + Phosphoenolpyruvate + CO2 (R00341, EC 4.1.1.49). Catalysed by phosphoenolpyruvate carboxykinase (ATP): pckA (P2W74_01465).
(2) Phosphoenolpyruvate <=> 2-Phospho-D-glycerate. Reaction R00658 (eno), as in step 9 of module M00001.
(3) 2-Phospho-D-glycerate <=> 3-Phospho-D-glycerate. Reaction R01518 (gpmA, gpmM), as in step 8 of module M00001.
(4) 3-Phospho-D-glycerate <=> 3-Phospho-D-glyceroyl phosphate. Reaction R01512 (pgk), as in step 7 of module M00001.
(5) 3-Phospho-D-glyceroyl phosphate <=> D-Glyceraldehyde 3-phosphate. Reaction R01061 (gap, gapA), as in step 6 of module M00001.
(6) D-Glyceraldehyde 3-phosphate <=> Glycerone phosphate. Reaction R01015 (tpiA), as in step 5 of module M00001.
(7) Glycerone phosphate + D-Glyceraldehyde 3-phosphate <=> D-Fructose 1,6-bisphosphate. Reaction R01068 (fbaA, P2W74_21270, P2W74_22500, fbaB), as in step 4 of module M00001.
(8) D-Fructose 1,6-bisphosphate => D-Fructose 6-phosphate. D-Fructose 1,6-bisphosphate + H2O <=> D-Fructose 6-phosphate + Orthophosphate (R00762, EC 3.1.3.11). Catalysed by fructose-1,6-bisphosphatase II: glpX (P2W74_22155); fructose-1,6-bisphosphatase I: fbp (P2W74_20460).

## Pyruvate oxidation, pyruvate => acetyl-CoA (module M00307, complete in this genome)
(1) Pyruvate + Thiamin diphosphate => 2-(alpha-Hydroxyethyl)thiamine diphosphate. Pyruvate + Thiamin diphosphate <=> 2-(alpha-Hydroxyethyl)thiamine diphosphate + CO2 (R00014, EC 1.2.4.1). Catalysed by pyruvate dehydrogenase E1 component: aceE (P2W74_18970).
(2) 2-(alpha-Hydroxyethyl)thiamine diphosphate + Enzyme N6-(lipoyl)lysine <=> [Dihydrolipoyllysine-residue acetyltransferase] S-acetyldihydrolipoyllysine + Thiamin diphosphate (R03270, EC 1.2.4.1). Catalysed by pyruvate dehydrogenase E1 component: aceE.
(3) [Dihydrolipoyllysine-residue acetyltransferase] S-acetyldihydrolipoyllysine <=> Acetyl-CoA + Enzyme N6-(dihydrolipoyl)lysine. Acetyl-CoA + Enzyme N6-(dihydrolipoyl)lysine <=> CoA + [Dihydrolipoyllysine-residue acetyltransferase] S-acetyldihydrolipoyllysine (R02569, EC 2.3.1.12). Catalysed by pyruvate dehydrogenase E2 component (dihydrolipoyllysine-residue acetyltransferase): aceF (P2W74_18965).
- Alternative to steps 1-3: Pyruvate => Acetyl-CoA. Pyruvate + CoA + NAD+ <=> Acetyl-CoA + CO2 + NADH + H+ (R00209, EC 1.2.1.104). Catalysed by pyruvate dehydrogenase E1 component: aceE; dihydrolipoyl dehydrogenase: lpdA (P2W74_18960), lpdA (P2W74_21460); pyruvate dehydrogenase E2 component (dihydrolipoyllysine-residue acetyltransferase): aceF. Alternatively: 2 Reduced ferredoxin + Acetyl-CoA + CO2 + 2 H+ <=> 2 Oxidized ferredoxin + Pyruvate + CoA (R01196, EC 1.2.7.1). Catalysed by pyruvate-ferredoxin/flavodoxin oxidoreductase: nifJ (P2W74_11500). Alternatively: Pyruvate + CoA + Oxidized flavodoxin <=> Acetyl-CoA + CO2 + Reduced flavodoxin (R10866, EC 1.2.8.1). Catalysed by pyruvate-ferredoxin/flavodoxin oxidoreductase: nifJ.
(4) Enzyme N6-(dihydrolipoyl)lysine <=> Enzyme N6-(lipoyl)lysine. Enzyme N6-(dihydrolipoyl)lysine + NAD+ <=> Enzyme N6-(lipoyl)lysine + NADH + H+ (R07618, EC 1.8.1.4). Catalysed by dihydrolipoyl dehydrogenase: lpdA.

## Further reactions
- alpha-D-Glucose <=> beta-D-Glucose (R01602, EC 5.1.3.3). Catalysed by aldose 1-epimerase: galM (P2W74_15785), P2W74_22590.
- beta-D-Glucose => beta-D-Glucose 6-phosphate. ATP + beta-D-Glucose <=> ADP + beta-D-Glucose 6-phosphate (R01600, EC 2.7.1.2). Catalysed by glucokinase: glk; glucokinase: P2W74_08215.
- alpha-D-Glucose 6-phosphate <=> beta-D-Glucose 6-phosphate (R02739, EC 5.1.3.15, 5.3.1.9). Catalysed by glucose-6-phosphate 1-epimerase: P2W74_13450; glucose-6-phosphate isomerase: pgi.
- alpha-D-Glucose 6-phosphate <=> beta-D-Fructose 6-phosphate (R02740, EC 5.3.1.9). Catalysed by glucose-6-phosphate isomerase: pgi.
- Pyruvate <=> Phosphoenolpyruvate. ATP + Pyruvate + H2O <=> AMP + Phosphoenolpyruvate + Orthophosphate (R00199, EC 2.7.9.2). Catalysed by pyruvate, water dikinase: ppsA (P2W74_13095).
- Acetate => Acetyl-CoA. ATP + Acetate + CoA <=> AMP + Diphosphate + Acetyl-CoA (R00235, EC 6.2.1.1). Catalysed by acetyl-CoA synthetase: acs (P2W74_21330).
- Acetaldehyde <=> Acetate. Acetaldehyde + NADP+ + H2O <=> Acetate + NADPH + H+ (R00711, EC 1.2.1.-). Catalysed by aldehyde dehydrogenase: aldB (P2W74_00615).
- (S)-Lactate <=> Pyruvate. (S)-Lactate + NAD+ <=> Pyruvate + NADH + H+ (R00703, EC 1.1.1.27). Catalysed by L-lactate dehydrogenase: P2W74_21440.
- Ethanol <=> Acetaldehyde. Ethanol + NADP+ <=> Acetaldehyde + NADPH + H+ (R00746, EC 1.1.1.2). Catalysed by alcohol/geraniol dehydrogenase (NADP+): P2W74_20220.
- Ethanol <=> Acetaldehyde. Ethanol + NAD+ <=> Acetaldehyde + NADH + H+ (R00754, EC 1.1.1.1). Catalysed by alcohol dehydrogenase: fucO (P2W74_22450); S-(hydroxymethyl)glutathione dehydrogenase / alcohol dehydrogenase: P2W74_11750; alcohol dehydrogenase: eutG (P2W74_06695); acetaldehyde dehydrogenase / alcohol dehydrogenase: adhE (P2W74_10640); alcohol dehydrogenase, propanol-preferring: adhP (P2W74_12070); alcohol dehydrogenase: yiaY (P2W74_00605), fucO (P2W74_22450).
- D-Glucose 1-phosphate => alpha-D-Glucose. D-Glucose 1-phosphate + H2O <=> alpha-D-Glucose + Orthophosphate (R00947, EC 3.1.3.10). Catalysed by glucose-1-phosphatase: agp (P2W74_14465); glucose-1-phosphatase: yihX (P2W74_22580).
- D-Glucose 1-phosphate <=> alpha-D-Glucose 6-phosphate (R00959, EC 5.4.2.2). Catalysed by phosphoglucomutase: pgm (P2W74_16115).
- D-Glucose => alpha-D-Glucose 6-phosphate. Protein N(pi)-phospho-L-histidine + D-Glucose <=> Protein histidine + alpha-D-Glucose 6-phosphate (R02738, EC 2.7.1.199). Catalysed by sugar PTS system EIIA component: crr (P2W74_06840); glucose PTS system EIICB or EIICBA component: ptsG (P2W74_14065); maltose/glucose PTS system EIICB component: P2W74_04645, P2W74_08225, P2W74_08940, malX (P2W74_12585).
- Salicin => Salicin 6-phosphate. Protein N(pi)-phospho-L-histidine + Salicin <=> Protein histidine + Salicin 6-phosphate (R04394, EC 2.7.1.-). Catalysed by beta-glucoside (arbutin/salicin/cellobiose) PTS system EIICB component: ascF (P2W74_05045); sugar PTS system EIIA component: crr.
- Salicin 6-phosphate => beta-D-Glucose 6-phosphate. Salicin 6-phosphate + H2O <=> Salicyl alcohol + beta-D-Glucose 6-phosphate (R05134, EC 3.2.1.86). Catalysed by 6-phospho-beta-glucosidase: P2W74_13245; 6-phospho-beta-glucosidase: P2W74_00230, bglA (P2W74_03935), P2W74_05040, P2W74_06435, P2W74_11605.
- Arbutin => Arbutin 6-phosphate. Protein N(pi)-phospho-L-histidine + Arbutin <=> Protein histidine + Arbutin 6-phosphate (R05132, EC 2.7.1.-). Catalysed by beta-glucoside (arbutin/salicin/cellobiose) PTS system EIICB component: ascF; sugar PTS system EIIA component: crr.
- Arbutin 6-phosphate => beta-D-Glucose 6-phosphate. Arbutin 6-phosphate + H2O <=> Hydroquinone + beta-D-Glucose 6-phosphate (R05133, EC 3.2.1.86). Catalysed by 6-phospho-beta-glucosidase: P2W74_13245; 6-phospho-beta-glucosidase: P2W74_00230, bglA, P2W74_05040, P2W74_06435, P2W74_11605.

## Modules complete in this genome
- Glycolysis, core module involving three-carbon compounds (M00002)
- Gluconeogenesis, oxaloacetate => fructose-6P (M00003)
- Glycolysis (Embden-Meyerhof pathway), glucose => pyruvate (M00001)
- Pyruvate oxidation, pyruvate => acetyl-CoA (M00307)
